Organism: Pyrolobus fumarii 1A, genome GCF_000223395.1 (Crenarchaeota); 6 of 11 orthologous groups of one pathway present.

- ThiC, 4-amino-2-methyl-5-hydroxymethylpyrimidine (HMP) synthase ThiC (COG0422; EC 4.1.99.17): PYRFU_RS07115 (WP_244403839.1, 437 aa)
- ThiD, Hydroxymethylpyrimidine/phosphomethylpyrimidine kinase (COG0351; EC 2.7.1.49;EC 2.7.4.7): PYRFU_RS03395 (WP_014026235.1, 446 aa)
- ThiI, Adenylyl- and sulfurtransferase ThiI (COG0301; EC 2.8.1.4): PYRFU_RS04195 (WP_014026392.1, 224 aa), PYRFU_RS04755 (WP_167827843.1, 296 aa)
- ThiH, 2-iminoacetate synthase ThiH (COG1060; EC 4.1.99.19): PYRFU_RS01045 (WP_014025748.1, 396 aa), PYRFU_RS01050 (WP_209442498.1, 379 aa)
- ThiL, Thiamine monophosphate kinase (COG0611; EC 2.7.4.16): PYRFU_RS09170 (WP_014027399.1, 345 aa)
- ThiR, Thiamin biosynthesis enzyme, contains thiamin monophosphate synthase domain (COG1992): PYRFU_RS03395 (WP_014026235.1, 446 aa)
Not found in this genome: ThiS (COG2104), ThiE (COG0352), ThiG (COG2022), ThiM (COG2145), ThiN (COG1564)

Pathway or system: Thiamine biosynthesis.
